RNA processing > ribonuclease activities > RNA-dependent RNase P complex > component RPP14/POP5
Glycine max, MapMan bin assignment (PLAZA 5.0)

Identifier: 16.6.3.5
Parent bin: RNA processing > ribonuclease activities > RNA-dependent RNase P complex

Genes assigned to this bin (2):
- LOC100527772 (uncharacterized LOC100527772)
- LOC100779855 (probable ribonuclease P/MRP protein subunit POP5)
